Peptidoglycan biosynthesis in Ornithobacterium rhinotracheale DSM 15997

Class: Cell wall biogenesis. Proteins placed by automatic annotation (unreviewed entries).

Member: D-alanine--D-alanine ligase (EC 6.3.2.4). Genes: ddl (Ornrh_2082, I4A2N0)
  2 D-alanine + ATP = D-alanyl-D-alanine + ADP + phosphate + H(+) [RHEA:11224]
Member: UDP-N-acetylmuramate dehydrogenase (EC 1.3.1.98). Genes: murB (Ornrh_1391, I4A0T0)
  UDP-N-acetyl-alpha-D-muramate + NADP(+) = UDP-N-acetyl-3-O-(1-carboxyvinyl)-alpha-D-glucosamine + NADPH + H(+) [RHEA:12248]
Member: glutamate racemase (EC 5.1.1.3). Genes: murI (Ornrh_0927, I3ZZI7)
  L-glutamate = D-glutamate [RHEA:12813]
Member: UDP-N-acetylmuramoyl-L-alanine--D-glutamate ligase (EC 6.3.2.9). Genes: murD (Ornrh_0582, I3ZYJ9)
  UDP-N-acetyl-alpha-D-muramoyl-L-alanine + D-glutamate + ATP = UDP-N-acetyl-alpha-D-muramoyl-L-alanyl-D-glutamate + ADP + phosphate + H(+) [RHEA:16429]
Member: UDP-N-acetylglucosamine 1-carboxyvinyltransferase (EC 2.5.1.7). Genes: murA (Ornrh_1408, I4A0U7)
  phosphoenolpyruvate + UDP-N-acetyl-alpha-D-glucosamine = UDP-N-acetyl-3-O-(1-carboxyvinyl)-alpha-D-glucosamine + phosphate [RHEA:18681]
Member: UDP-N-acetylmuramate--L-alanine ligase (EC 6.3.2.8). Genes: murC (Ornrh_0585, I3ZYK2)
  UDP-N-acetyl-alpha-D-muramate + L-alanine + ATP = UDP-N-acetyl-alpha-D-muramoyl-L-alanine + ADP + phosphate + H(+) [RHEA:23372]
Member: UDP-N-acetylmuramoyl-L-alanyl-D-glutamate--2,6-diaminopimelate ligase (EC 6.3.2.13). Genes: murE (Ornrh_0580, I3ZYJ7)
  UDP-N-acetyl-alpha-D-muramoyl-L-alanyl-D-glutamate + meso-2,6-diaminopimelate + ATP = UDP-N-acetyl-alpha-D-muramoyl-L-alanyl-gamma-D-glutamyl-meso-2,6-diaminopimelate + ADP + phosphate + H(+) [RHEA:23676]
Member: peptidoglycan glycosyltransferase (EC 2.4.99.28). Genes: mtgA (Ornrh_0683, U3GJJ9)
  [GlcNAc-(1->4)-Mur2Ac(oyl-L-Ala-gamma-D-Glu-L-Lys-D-Ala-D-Ala)](n)-di-trans,octa-cis-undecaprenyl diphosphate + beta-D-GlcNAc-(1->4)-Mur2Ac(oyl-L-Ala-gamma-D-Glu-L-Lys-D-Ala-D-Ala)-di-trans,octa-cis-undecaprenyl diphosphate = [GlcNAc-(1->4)-Mur2Ac(oyl-L-Ala-gamma-D-Glu-L-Lys-D-Ala-D-Ala)](n+1)-di-trans,octa-cis-undecaprenyl diphosphate + di-trans,octa-cis-undecaprenyl diphosphate + H(+) [RHEA:23708]
Member: UDP-N-acetylmuramoyl-tripeptide--D-alanyl-D-alanine ligase (EC 6.3.2.10). Genes: murF (Ornrh_1879, I4A240)
  D-alanyl-D-alanine + UDP-N-acetyl-alpha-D-muramoyl-L-alanyl-gamma-D-glutamyl-meso-2,6-diaminopimelate + ATP = UDP-N-acetyl-alpha-D-muramoyl-L-alanyl-gamma-D-glutamyl-meso-2,6-diaminopimeloyl-D-alanyl-D-alanine + ADP + phosphate + H(+) [RHEA:28374]
Member: phospho-N-acetylmuramoyl-pentapeptide-transferase (EC 2.7.8.13). Genes: mraY (Ornrh_0581, I3ZYJ8)
  UDP-N-acetyl-alpha-D-muramoyl-L-alanyl-gamma-D-glutamyl-meso-2,6-diaminopimeloyl-D-alanyl-D-alanine + di-trans,octa-cis-undecaprenyl phosphate = di-trans,octa-cis-undecaprenyl diphospho-N-acetyl-alpha-D-muramoyl-L-alanyl-D-glutamyl-meso-2,6-diaminopimeloyl-D-alanyl-D-alanine + UMP [RHEA:28386]
Member: undecaprenyldiphospho-muramoylpentapeptide beta-N-acetylglucosaminyltransferase (EC 2.4.1.227). Genes: murG (Ornrh_0584, I3ZYK1)
  di-trans,octa-cis-undecaprenyl diphospho-N-acetyl-alpha-D-muramoyl-L-alanyl-D-glutamyl-meso-2,6-diaminopimeloyl-D-alanyl-D-alanine + UDP-N-acetyl-alpha-D-glucosamine = di-trans,octa-cis-undecaprenyl diphospho-[N-acetyl-alpha-D-glucosaminyl-(1->4)]-N-acetyl-alpha-D-muramoyl-L-alanyl-D-glutamyl-meso-2,6-diaminopimeloyl-D-alanyl-D-alanine + UDP + H(+) [RHEA:31227]
